# Vesicle trafficking > Golgi-ER retrograde trafficking > protein cargo receptor activities > cargo receptor (ERV-A)

Organism: Quercus lobata
Source: MapMan bin assignment (PLAZA 5.0)

Genes assigned to this bin (3):
- LOC115971556 (endoplasmic reticulum-Golgi intermediate compartment protein 3-like)
- LOC115987104 (Endoplasmic reticulum vesicle transporter protein)
- LOC115991953 (endoplasmic reticulum-Golgi intermediate compartment protein 3-like)

Identifier: 22.2.2.1
Parent bin: Vesicle trafficking > Golgi-ER retrograde trafficking > protein cargo receptor activities
